# Butanoate metabolism - Pimephales promelas (fathead minnow)
KEGG pathway pprm00650
Organism: Pimephales promelas (fathead minnow) (Eukaryotes > Animals > Fishes > Cypriniformes)
Derived from the reference map by orthology, which does not show that the pathway is active here.
Class: Metabolism > Carbohydrate metabolism

GABA (gamma-Aminobutyrate) shunt (module M00027, complete in this genome):
Step 1: L-Glutamate => 4-Aminobutanoate. L-Glutamate <=> 4-Aminobutanoate + CO2 (R00261, EC 4.1.1.15). Catalysed by glutamate decarboxylase: gad1a (120459767), gad1b (120461015), gad2 (120475777), gad3 (120482785).
Step 2: 4-Aminobutanoate <=> Succinate semialdehyde. 4-Aminobutanoate + 2-Oxoglutarate <=> Succinate semialdehyde + L-Glutamate (R01648, EC 2.6.1.19). Catalysed by 4-aminobutyrate aminotransferase / (S)-3-amino-2-methylpropionate transaminase: abat (120494606).
Step 3: Succinate semialdehyde => Succinate. Succinate semialdehyde + NAD+ + H2O <=> Succinate + NADH + H+ (R00713, EC 1.2.1.24). Catalysed by succinate-semialdehyde dehydrogenase: aldh5a1 (120484682).

Ketone body biosynthesis, acetyl-CoA => acetoacetate/3-hydroxybutyrate/acetone (module M00088, partly present):
Step 1: Acetyl-CoA <=> Acetoacetyl-CoA. 2 Acetyl-CoA <=> CoA + Acetoacetyl-CoA (R00238, EC 2.3.1.9). Catalysed by acetyl-CoA C-acetyltransferase: acat1 (120483229), acat2 (120494044).
Step 2: Acetoacetyl-CoA + Acetyl-CoA => (S)-3-Hydroxy-3-methylglutaryl-CoA. (S)-3-Hydroxy-3-methylglutaryl-CoA + CoA <=> Acetyl-CoA + H2O + Acetoacetyl-CoA (R01978, EC 2.3.3.10). Catalysed by hydroxymethylglutaryl-CoA synthase: hmgcs1 (120482616).
Step 3: (S)-3-Hydroxy-3-methylglutaryl-CoA => Acetoacetate + Acetyl-CoA. (S)-3-Hydroxy-3-methylglutaryl-CoA <=> Acetyl-CoA + Acetoacetate (R01360, EC 4.1.3.4). Catalysed by hydroxymethylglutaryl-CoA lyase: hmgcl (120461155), hmgcll1 (120492190).
Step 4: Acetoacetate <=> (R)-3-Hydroxybutanoate. (R)-3-Hydroxybutanoate + NAD+ <=> Acetoacetate + NADH + H+ (R01361, EC 1.1.1.30). Catalysed by 3-hydroxybutyrate dehydrogenase: bdh1 (120476427).
Step 5: From the product of step 3: Acetoacetate => Acetone. Reaction R01366. No gene is listed for this step.

Further reactions:
Acetoacetate <=> Acetoacetyl-CoA. Succinyl-CoA + Acetoacetate <=> Succinate + Acetoacetyl-CoA (R00410, EC 2.8.3.5). Catalysed by 3-oxoacid CoA-transferase: oxct1a (120485058), 120490750.
Acetoacetate => Acetoacetyl-CoA. ATP + Acetoacetate + CoA <=> AMP + Diphosphate + Acetoacetyl-CoA (R01357, EC 6.2.1.16). Catalysed by acetoacetyl-CoA synthetase: aacs (120469967).
Butanoyl-CoA => Crotonoyl-CoA. Butanoyl-CoA + FAD <=> FADH2 + Crotonoyl-CoA (R01175, EC 1.3.8.1). Catalysed by butyryl-CoA dehydrogenase: acads (120482646).
Butanoic acid => Butanoyl-CoA. ATP + Butanoic acid + CoA <=> AMP + Diphosphate + Butanoyl-CoA (R01176, EC 6.2.1.2). Catalysed by medium-chain acyl-CoA synthetase: acsm3 (120495383).
Crotonoyl-CoA <=> (S)-3-Hydroxybutanoyl-CoA. (S)-3-Hydroxybutanoyl-CoA <=> Crotonoyl-CoA + H2O (R03026, EC 4.2.1.17). Catalysed by enoyl-CoA hydratase: echs1 (120480023); enoyl-CoA hydratase / 3-hydroxyacyl-CoA dehydrogenase / 3,2-trans-enoyl-CoA isomerase: ehhadh (120487255); enoyl-CoA hydratase / long-chain 3-hydroxyacyl-CoA dehydrogenase: hadhaa (120460162), hadhab (120476495).
(S)-3-Hydroxybutanoyl-CoA <=> Acetoacetyl-CoA. (S)-3-Hydroxybutanoyl-CoA + NAD+ <=> Acetoacetyl-CoA + NADH + H+ (R01975, EC 1.1.1.35). Catalysed by 3-hydroxyacyl-CoA dehydrogenase: hadh (120491177); enoyl-CoA hydratase / 3-hydroxyacyl-CoA dehydrogenase / 3,2-trans-enoyl-CoA isomerase: ehhadh.
2-Oxoglutarate => 2-Hydroxyglutarate. 2-Hydroxyglutarate + FAD <=> 2-Oxoglutarate + FADH2 (R03534, EC 1.1.99.2). Catalysed by 2-hydroxyglutarate dehydrogenase: l2hgdh (120467767).

Modules complete in this genome:
GABA (gamma-Aminobutyrate) shunt (M00027)
